A KEGG organism pathway
Organism: Homoserinibacter sp. YIM 151385 (Prokaryotes > Bacteria > Actinomycetota > Homoserinibacter)
Derived from the reference map by orthology, which does not show that the pathway is active here.

## Reactions
* Digalactosylceramide => Galactosylceramide. Digalactosylceramide + H2O <=> Galactosylceramide + D-Galactose (R04019, EC 3.2.1.22). Catalysed by alpha-galactosidase: melA (OF852_07355).
* Gangliotriaosylceramide-II3 sulfate => Lactosylceramide sulfate. Gangliotriaosylceramide-II3 sulfate + H2O <=> Lactosylceramide sulfate + N-Acetyl-D-galactosamine (R12963, EC 3.2.1.52). Catalysed by hexosaminidase: OF852_07440.
* Globoside => alpha-D-Galactosyl-(1->4)-beta-D-galactosyl-(1->4)-beta-D-glucosyl-(1<->1)-ceramide. alpha-D-Galactosyl-(1->4)-beta-D-galactosyl-(1->4)-beta-D-glucosyl-(1<->1)-ceramide + N-Acetyl-D-galactosamine <=> Globoside + H2O (R04184, EC 3.2.1.52). Catalysed by hexosaminidase: OF852_07440.
* alpha-D-Galactosyl-(1->4)-beta-D-galactosyl-(1->4)-beta-D-glucosyl-(1<->1)-ceramide => Lactosylceramide. alpha-D-Galactosyl-(1->4)-beta-D-galactosyl-(1->4)-beta-D-glucosyl-(1<->1)-ceramide + H2O <=> D-Galactose + Lactosylceramide (R03618, EC 3.2.1.22). Catalysed by alpha-galactosidase: melA.
* N-Acetyl-D-galactosaminyl-(N-acetylneuraminyl)-D-galactosyl-D-glucosylceramide => GM3. N-Acetyl-D-galactosaminyl-(N-acetylneuraminyl)-D-galactosyl-D-glucosylceramide + H2O <=> GM3 + N-Acetyl-D-galactosamine (R04586, EC 3.2.1.52). Catalysed by hexosaminidase: OF852_07440.
* GA2 => Lactosylceramide. GA2 + H2O <=> Lactosylceramide + N-Acetyl-D-galactosamine (R03492, EC 3.2.1.52). Catalysed by hexosaminidase: OF852_07440.

## Compounds on the reference map, across all species
L-Serine; Palmitoyl-CoA; N-Acylsphingosine; Sphingosine; Ethanolamine phosphate; Sphingomyelin; Sphinganine; Sphinganine 1-phosphate; Glucosylceramide; Lactosylceramide; Psychosine; Galactosylceramide; 3-Dehydrosphinganine; Ceramide 1-phosphate; D-Glucosylsphingosine; Globoside; Lactosylceramide sulfate; Sphingosyl-phosphocholine; GM3; alpha-D-Galactosyl-(1->4)-beta-D-galactosyl-(1->4)-beta-D-glucosyl-(1<->1)-ceramide; N-Acetyl-D-galactosaminyl-(N-acetylneuraminyl)-D-galactosyl-D-glucosylceramide; D-Galactosyl-N-acetyl-D-galactosaminyl-(N-acetylneuraminyl)-D-galactosyl-D-glucosylceramide; Ceramide 2-aminoethylphosphonate; Ceramide phosphoethanolamine; Sphingosine 1-phosphate; Sulfatide; Digalactosylceramide; Digalactosylceramide sulfate; GM4; GA2; GA1; Dihydroceramide; Phytosphingosine; Phytoceramide; Gangliotriaosylceramide-II3 sulfate

The pathway described above: Sphingolipid metabolism - Homoserinibacter sp. YIM 151385
KEGG pathway hom00600
Class: Metabolism > Lipid metabolism

## Related pathways
* Glycine, serine and threonine metabolism
